Congenital disorder of glycosylation, type 1EE
Mus musculus, Rat Genome Database disease ontology annotations

An autosomal recessive disorder of N-glycosylation characterized by severe developmental delay, dysmorphic facial features, and coagulopathy. Caused by homozygous or compound heterozygous mutation in the MAN2B2 gene on chromosome 4p16.

Identifier: DOID:9009325
Synonyms: CDG1EE; Congenital disorder of glycosylation type 1EE with or without immunodeficiency
Parent terms: is a congenital disorder of glycosylation type I
Evidence codes: ISO sequence orthology

Genes annotated directly (1):
- Man2b2 (mannosidase 2, alpha B2): ISO from OMIM; ISO from ClinVar PMID:25741868
